One subsystem of Gut microbiome atlas model msp_0995, a genome-scale metabolic model of unclassified Oribacterium (metagenomic species pangenome msp_0995): 9 reactions.
The model file names no subsystems; reactions are grouped by the subsystem or pathway that their identifiers have in BiGG, VMH, KEGG or MetaCyc, so a group may be only a fragment of its pathway.

- H+ + Pretyrosine → H2O + CO2 + L-Phenylalanine in the cytosol. L-Arogenate hydro-lyase (decarboxylating) (EC 4.2.1.51, 4.2.1.91), no gene assigned.
- H2O + Phosphoenolpyruvate + D-Erythrose4-phosphate → Phosphate + H+ + DAHP in the cytosol. Phosphoenolpyruvate:D-erythrose-4-phosphate (EC 2.5.1.54, 4.1.2.15), no gene assigned.
- DAHP → Phosphate + H+ + 5-Dehydroquinate in the cytosol. 2-Dehydro-3-deoxy-D-arabino-heptonate 7-phosphate phosphate-lyase (EC 4.2.3.4, 4.6.1.3), no gene assigned.
- ATP + Shikimate → ADP + 3-phosphoshikimate in the cytosol. ATP:shikimate 3-phosphotransferase (EC 2.7.1.71), no gene assigned.
- Phosphoenolpyruvate + 3-phosphoshikimate ⇌ Phosphate + H+ + 5-O--1-Carboxyvinyl-3-phosphoshikimate in the cytosol. Phosphoenolpyruvate:3-phosphoshikimate (EC 2.5.1.19), no gene assigned.
- 5-O--1-Carboxyvinyl-3-phosphoshikimate → Phosphate + H+ + Chorismate in the cytosol. 5-O-(1-Carboxyvinyl)-3-phosphoshikimate phosphate-lyase (EC 4.2.3.5), no gene assigned.
- Chorismate → Prephenate in the cytosol. Chorismate pyruvatemutase (EC 5.4.99.5), no gene assigned.
- H+ + Prephenate → H2O + CO2 + Phenylpyruvate in the cytosol. Prephenate hydro-lyase (decarboxylating) (EC 4.2.1.51, 4.2.1.91), no gene assigned.
- NAD + Prephenate → NADH + CO2 + p-hydroxyphenylpyruvate in the cytosol. Prephenate:NAD+ oxidoreductase(decarboxylating) (EC 1.3.1.12, 1.3.1.43, 1.3.1.52), no gene assigned.

Subsystem: Phenylalanine, tyrosine and tryptophan biosynthesis